Thiamine diphosphate biosynthesis in Brevibacterium siliguriense

Class: Cofactor biosynthesis. Proteins placed by automatic annotation (unreviewed entries).

Sub-pathway: 4-amino-2-methyl-5-diphosphomethylpyrimidine from 5-amino-1-(5-phospho-D-ribosyl)imidazole
Step 2 of 3: hydroxymethylpyrimidine kinase (EC 2.7.1.49); phosphooxymethylpyrimidine kinase (EC 2.7.4.7). Genes: SAMN04489752_1373 (A0A1H1QY14)
  4-amino-5-hydroxymethyl-2-methylpyrimidine + ATP = 4-amino-2-methyl-5-(phosphooxymethyl)pyrimidine + ADP + H(+) [RHEA:23096]
  4-amino-2-methyl-5-(phosphooxymethyl)pyrimidine + ATP = 4-amino-2-methyl-5-(diphosphooxymethyl)pyrimidine + ADP [RHEA:19893]

Sub-pathway: 4-methyl-5-(2-phosphoethyl)-thiazole from 5-(2-hydroxyethyl)-4-methylthiazole
Step 1 of 1: hydroxyethylthiazole kinase (EC 2.7.1.50). Genes: thiM (SAMN04489752_1371, A0A1H1QXB6)
  5-(2-hydroxyethyl)-4-methylthiazole + ATP = 4-methyl-5-(2-phosphooxyethyl)-thiazole + ADP + H(+) [RHEA:24212]

Sub-pathway: thiamine phosphate from 4-amino-2-methyl-5-diphosphomethylpyrimidine and 4-methyl-5-(2-phosphoethyl)-thiazole
Step 1 of 1: thiamine phosphate synthase (EC 2.5.1.3). Genes: thiE (SAMN04489752_2677, A0A1H1VJW9)
  4-methyl-5-(2-phosphooxyethyl)-thiazole + 4-amino-2-methyl-5-(diphosphooxymethyl)pyrimidine + H(+) = thiamine phosphate + diphosphate [RHEA:22328]
  2-[(2R,5Z)-2-carboxy-4-methylthiazol-5(2H)-ylidene]ethyl phosphate + 4-amino-2-methyl-5-(diphosphooxymethyl)pyrimidine + 2 H(+) = thiamine phosphate + CO2 + diphosphate [RHEA:47844]
  2-(2-carboxy-4-methylthiazol-5-yl)ethyl phosphate + 4-amino-2-methyl-5-(diphosphooxymethyl)pyrimidine + 2 H(+) = thiamine phosphate + CO2 + diphosphate [RHEA:47848]
Step 1 of 1: thiamine phosphate synthase (EC 2.5.1.3). Genes: thiE (SAMN04489752_1372, A0A1H1QX81)
  2-[(2R,5Z)-2-carboxy-4-methylthiazol-5(2H)-ylidene]ethyl phosphate + 4-amino-2-methyl-5-(diphosphooxymethyl)pyrimidine + 2 H(+) = thiamine phosphate + CO2 + diphosphate [RHEA:47844]
  4-methyl-5-(2-phosphooxyethyl)-thiazole + 4-amino-2-methyl-5-(diphosphooxymethyl)pyrimidine + H(+) = thiamine phosphate + diphosphate [RHEA:22328]
  2-(2-carboxy-4-methylthiazol-5-yl)ethyl phosphate + 4-amino-2-methyl-5-(diphosphooxymethyl)pyrimidine + 2 H(+) = thiamine phosphate + CO2 + diphosphate [RHEA:47848]

Sub-pathway: thiamine diphosphate from thiamine phosphate
Step 1 of 1: thiamine-phosphate kinase (EC 2.7.4.16). Genes: thiL (SAMN04489752_1667, A0A1H1S0Z9)
  thiamine phosphate + ATP = thiamine diphosphate + ADP [RHEA:15913]

Not placed at a step:
Member: pyridoxal kinase (EC 2.7.1.35). Genes: SAMN04489752_2242 (A0A1H1U5V8)
  pyridoxal + ATP = pyridoxal 5'-phosphate + ADP + H(+) [RHEA:10224]
Member: glycine oxidase (EC 1.4.3.19). Genes: SAMN04489752_2678 (A0A1H1VJI6)
  glycine + O2 + H2O = glyoxylate + H2O2 + NH4(+) [RHEA:11532]
Member: phosphomethylpyrimidine synthase (EC 4.1.99.17). Genes: thiC (SAMN04489752_0094, A0A1H1LFP8)
  5-amino-1-(5-phospho-beta-D-ribosyl)imidazole + S-adenosyl-L-methionine = 4-amino-2-methyl-5-(phosphooxymethyl)pyrimidine + CO + 5'-deoxyadenosine + formate + L-methionine + 3 H(+) [RHEA:24840]
Member: thiazole synthase (EC 2.8.1.10). Genes: thiG (SAMN04489752_2680, A0A1H1VLE4)
  [ThiS sulfur-carrier protein]-C-terminal-Gly-aminoethanethioate + 2-iminoacetate + 1-deoxy-D-xylulose 5-phosphate = [ThiS sulfur-carrier protein]-C-terminal Gly-Gly + 2-[(2R,5Z)-2-carboxy-4-methylthiazol-5(2H)-ylidene]ethyl phosphate + 2 H2O + H(+) [RHEA:26297]
Member: aminopyrimidine aminohydrolase (EC 3.5.99.2). Genes: SAMN04489752_3431 (A0A1H1XU63)
  4-amino-5-aminomethyl-2-methylpyrimidine + H2O = 4-amino-5-hydroxymethyl-2-methylpyrimidine + NH4(+) [RHEA:31799]
  thiamine + H2O = 5-(2-hydroxyethyl)-4-methylthiazole + 4-amino-5-hydroxymethyl-2-methylpyrimidine + H(+) [RHEA:17509]
